A KEGG organism pathway
Organism: Aeromonas encheleia (Prokaryotes > Bacteria > other Gammaproteobacteria > Aeromonas)
Genes are placed on KEGG's reference pathway by orthology. The organism may not use every step.

Reaction sequence 1:
(1) D-Galactose <=> alpha-D-Galactose (R10619, EC 5.1.3.3). Catalysed by aldose 1-epimerase: galM_1 (NCTC12917_00169), galM_2 (NCTC12917_02977).
(2) alpha-D-Galactose => alpha-D-Galactose 1-phosphate. ATP + alpha-D-Galactose <=> ADP + alpha-D-Galactose 1-phosphate (R01092, EC 2.7.1.6). Catalysed by galactokinase: galK (NCTC12917_00170).
(3) alpha-D-Galactose 1-phosphate + UDP-glucose <=> UDP-alpha-D-galactose + D-Glucose 1-phosphate. UDP-glucose + alpha-D-Galactose 1-phosphate <=> D-Glucose 1-phosphate + UDP-alpha-D-galactose (R00955, EC 2.7.7.12). Catalysed by UDPglucose--hexose-1-phosphate uridylyltransferase: galT (NCTC12917_00171).
(4) UDP-alpha-D-galactose <=> UDP-glucose. UDP-glucose <=> UDP-alpha-D-galactose (R00291, EC 5.1.3.2). Catalysed by UDP-glucose 4-epimerase: galE-2 (NCTC12917_00172), galE-1 (NCTC12917_03282).

Further reactions:
  D-Tagatose 6-phosphate <=> D-Tagatose 1,6-bisphosphate. D-Tagatose 6-phosphate + ATP <=> D-Tagatose 1,6-bisphosphate + ADP (R03236, EC 2.7.1.11). Catalysed by 6-phosphofructokinase 1: pfkA (NCTC12917_02231).
  D-Tagatose 6-phosphate <=> D-Tagatose 1,6-bisphosphate. CTP + D-Tagatose 6-phosphate <=> CDP + D-Tagatose 1,6-bisphosphate (R03237, EC 2.7.1.11). Catalysed by 6-phosphofructokinase 1: pfkA.
  D-Tagatose 6-phosphate <=> D-Tagatose 1,6-bisphosphate. UTP + D-Tagatose 6-phosphate <=> UDP + D-Tagatose 1,6-bisphosphate (R03238, EC 2.7.1.11). Catalysed by 6-phosphofructokinase 1: pfkA.
  D-Tagatose 6-phosphate <=> D-Tagatose 1,6-bisphosphate. ITP + D-Tagatose 6-phosphate <=> IDP + D-Tagatose 1,6-bisphosphate (R03239, EC 2.7.1.11). Catalysed by 6-phosphofructokinase 1: pfkA.
  Lactose => alpha-D-Glucose + D-Galactose. Lactose + H2O <=> alpha-D-Glucose + D-Galactose (R01678, EC 3.2.1.23). Catalysed by beta-galactosidase: lacZ (NCTC12917_00174); evolved beta-galactosidase subunit alpha: ebgA (NCTC12917_04124); evolved beta-galactosidase subunit beta: ebgC (NCTC12917_04123).
  alpha-D-Glucose <=> alpha-D-Glucose 6-phosphate. ATP + alpha-D-Glucose <=> ADP + alpha-D-Glucose 6-phosphate (R01786, EC 2.7.1.2). Catalysed by glucokinase: glk (NCTC12917_02833).
  Galactan => D-Galactose. Galactan + H2O <=> D-Galactose + Galactan (R01105, EC 3.2.1.23). Catalysed by beta-galactosidase: lacZ.
  alpha-D-Galactosyl-(1->3)-1D-myo-inositol <=> D-Galactose + myo-Inositol. alpha-D-Galactosyl-(1->3)-1D-myo-inositol + H2O <=> myo-Inositol + D-Galactose (R01194, EC 3.2.1.22). Catalysed by alpha-galactosidase: rafA (NCTC12917_01788).
  Raffinose => Sucrose. Raffinose + H2O <=> D-Galactose + Sucrose (R01103, EC 3.2.1.22). Catalysed by alpha-galactosidase: rafA.
  Sucrose => D-Glucose + D-Fructose. Sucrose + H2O <=> D-Fructose + D-Glucose (R00801, EC 3.2.1.20, 3.2.1.26). Catalysed by alpha-glucosidase: tvaI (NCTC12917_00125); beta-fructofuranosidase: scrB (NCTC12917_02948).
  Raffinose => Melibiose. Raffinose + H2O <=> Melibiose + D-Fructose (R02410, EC 3.2.1.26). Catalysed by beta-fructofuranosidase: scrB.
  Melibiose => D-Galactose + D-Glucose. Melibiose + H2O <=> D-Galactose + D-Glucose (R01101, EC 3.2.1.22). Catalysed by alpha-galactosidase: rafA.
  Stachyose => D-Galactose + Raffinose. Stachyose + H2O <=> Raffinose + D-Galactose (R03634, EC 3.2.1.22). Catalysed by alpha-galactosidase: rafA.
  Stachyose => D-Gal alpha 1->6D-Gal alpha 1->6D-Glucose. Stachyose + H2O <=> D-Gal alpha 1->6D-Gal alpha 1->6D-Glucose + D-Fructose (R03635, EC 3.2.1.26). Catalysed by beta-fructofuranosidase: scrB.
  D-Gal alpha 1->6D-Gal alpha 1->6D-Glucose => Melibiose + D-Galactose. D-Gal alpha 1->6D-Gal alpha 1->6D-Glucose + H2O <=> D-Galactose + Melibiose (R05549, EC 3.2.1.22). Catalysed by alpha-galactosidase: rafA.
  D-Glucose 1-phosphate <=> UDP-glucose. UTP + D-Glucose 1-phosphate <=> Diphosphate + UDP-glucose (R00289, EC 2.7.7.9). Catalysed by UTP--glucose-1-phosphate uridylyltransferase: galU (NCTC12917_00817).
  D-Glucose 1-phosphate <=> alpha-D-Glucose 6-phosphate (R00959, EC 5.4.2.2). Catalysed by phosphoglucomutase: pgm (NCTC12917_01397).
  3-beta-D-Galactosyl-sn-glycerol <=> Glycerol + D-Galactose. 3-beta-D-Galactosyl-sn-glycerol + H2O <=> D-Galactose + Glycerol (R01104, EC 3.2.1.22). Catalysed by alpha-galactosidase: rafA.
  Epimelibiose <=> D-Mannose + D-Galactose. Epimelibiose + H2O <=> D-Mannose + D-Galactose (R01329, EC 3.2.1.22). Catalysed by alpha-galactosidase: rafA.
  Melibiitol <=> D-Sorbitol + D-Galactose. Melibiitol + H2O <=> D-Sorbitol + D-Galactose (R02926, EC 3.2.1.22). Catalysed by alpha-galactosidase: rafA.

The pathway described above: Galactose metabolism - Aeromonas encheleia
KEGG pathway ael00052
Class: Metabolism > Carbohydrate metabolism

Modules complete in this genome:
  Galactose degradation, Leloir pathway, galactose => alpha-D-glucose-1P (M00632)
  UDP-Gal biosynthesis, Gal => UDP-Gal (M00554)
